One subsystem of 2339233.3 (emmamglass/ProbioticsAndWomensHealth), a genome-scale metabolic model of Enterobacter chuandaensis: 16 reactions and 19 genes.
The model file names no subsystems; reactions are grouped by the subsystem or pathway that their identifiers have in BiGG, VMH, KEGG or MetaCyc, so a group may be only a fragment of its pathway.
Gene identifiers with a prefix, such as lni:CWR52_05610, appear to be sequence matches in KEGG and can belong to other species.

reaction | equation | compartment | EC | gene rule | PMID
4,5-Dihydro-4-oxo-5-imidazolepropanoate hydro-lyase | 4-Imidazolone-5-propanoate <=> Urocanate + H2O | cytosol | 4.2.1.49 | lni:CWR52_05610 | -
4-imidazolone-5-propanoate amidohydrolase | H2O + 4-Imidazolone-5-propanoate => N-Formimino-L-glutamate | cytosol | 3.5.2.7 | sit:TM1040_3004 or enx:NI40_006240 | -
N-Formimino-L-glutamate iminohydrolase | N-Formimino-L-glutamate + H2O <=> N-Formyl-L-glutamate + NH3 | cytosol | 3.5.3.13 | mno:Mnod_1040 | -
Phosphoribosyladenosine Triphosphate:Pyrophosphate Phosphoribosyltransferase | ATP + PRPP => PPi + H+ + Phosphoribosyl-ATP | cytosol | 2.4.2.17 | enc:ECL_03339 | -
Phosphoribosyl-Atp Pyrophosphatase | Phosphoribosyl-ATP + H2O => Phosphoribosyl-AMP + PPi + 2 H+ | cytosol | 3.6.1.31 | ecln:ECNIH4_08115 or vff:VITFI_CDS0187 | -
1-(5-phospho-D-ribosyl)-AMP 1,6-hydrolase | H2O + Phosphoribosyl-AMP <=> phosphoribosylformiminoaicar-phosphate | cytosol | 3.5.4.19 | ecln:ECNIH4_08115 or vff:VITFI_CDS0187 | -
1-(5-Phosphoribosyl)-5-[(5-Phosphoribosylamino)Methylideneamino]Imidazole-4-Carboxamide Ketol-Isomerase | phosphoribosylformiminoaicar-phosphate <=> phosphoribulosylformimino-AICAR-phosphate | cytosol | 5.3.1.16 | eau:DI57_04715 | -
GLUTAMIDOTRANS-RXN | L-Glutamine + phosphoribulosylformimino-AICAR-phosphate => D-erythro-imidazol-glycerol-phosphate + L-Glutamate + H+ + AICAR | cytosol | 2.4.2.-, 4.1.3.-, 4.3.2.10 | rsy:RSUY_05230 or ebg:FAI37_14625 or ebg:FAI37_14615 | -
5-Amino-2-oxopentanoate:2-oxoglutarate aminotransferase | imidazole acetol-phosphate + L-Glutamate <=> L-histidinol-phosphate + 2-Oxoglutarate | cytosol | 2.6.1.9 | ebg:FAI37_14635 | -
HISTIDPHOS-RXN | H2O + L-histidinol-phosphate => Phosphate + L-Histidinol | cytosol | 3.1.3.15 | ebg:FAI37_14630 | -
Histidinol dehydrogenase | L-Histidinol + NAD <=> NADH + H+ + L-Histidinal | cytosol | 1.1.1.23 | bcv:Bcav_2396 or enx:NI40_014460 | -
Histidinal dehydrogenase | L-Histidinal + H2O + NAD <=> L-Histidine + NADH + 2 H+ | cytosol | 1.1.1.23 | bcv:Bcav_2396 or enx:NI40_014460 | -
L-Histidine Ammonia-Lyase (Urocanate-Forming) | L-Histidine => Urocanate + NH3 | cytosol | 4.3.1.3 | cof:FOZ74_06770 or ern:BFV67_06270 | -
N-Formimino-L-glutamate formiminohydrolase | Formamide + L-Glutamate => N-Formimino-L-glutamate + H2O | cytosol | 3.5.3.8 | ebg:FAI37_22875 | -
D-erythro-1-(Imidazol-4-yl)glycerol 3-phosphate hydro-lyase | D-erythro-imidazol-glycerol-phosphate => H2O + imidazole acetol-phosphate | cytosol | 4.2.1.19 | ebg:FAI37_14630 | -
Imidazole acetaldehyde:NAD+ oxidoreductase | Imidazole acetaldehyde + H2O + NAD <=> 4-Imidazoleacetate + NADH + 2 H+ | cytosol | 1.2.1.3 | ebg:FAI37_03795 | -

Genes: bcv:Bcav_2396, enx:NI40_014460, mno:Mnod_1040, lni:CWR52_05610, ecln:ECNIH4_08115, vff:VITFI_CDS0187, eau:DI57_04715, ebg:FAI37_14635, cof:FOZ74_06770, ern:BFV67_06270, ebg:FAI37_22875, rsy:RSUY_05230, ebg:FAI37_14625, ebg:FAI37_14615, sit:TM1040_3004, enx:NI40_006240, enc:ECL_03339, ebg:FAI37_03795, ebg:FAI37_14630

Subsystem: Histidine metabolism